phaeogem Pelvetia canaliculata: cardiolipin biosynthesis III
Organism: Pelvetia canaliculata
3 reactions and 9 genes.

reaction | equation | compartment | EC | gene rule | PMID
3-phosphatidyl-1'-glycerol-3'-phosphate synthase | a CDP-diacylglycerol + sn-glycerol 3-phosphate → CMP + a phosphatidylglycerophosphate + H+ | cytosol | - | (P_canaliculata_contig2_10033_1) or (P_canaliculata_contig19982_9995_1) or (P_canaliculata_contig14121_5305_1) or (P_canaliculata_contig66428_20059_1) | -
PGP phosphatase | a phosphatidylglycerophosphate + H2O → a phosphatidylglycerol + phosphate | cytosol | - | (P_canaliculata_contig18451_9313_1) or (P_canaliculata_contig21078_10477_1) or (P_canaliculata_contig362_14989_1) or (P_canaliculata_contig83973_22205_1) | -
RXN0-7012 | a phosphatidylethanolamine + a phosphatidylglycerol → a cardiolipin + ethanolamine | cytosol | - | (P_canaliculata_contig11670_2171_1) or (P_canaliculata_contig19982_9995_1) | -